AGORA2 Aeromonas caviae FDAARGOS 72: Transport, periplasmatic (part 1 of 2)
Organism: Aeromonas caviae FDAARGOS 72
290 reactions.

1. meso-2,6-Diaminoheptanedioate diffusion extracellular to periplasm
   meso-2,6-Diaminoheptanedioate [extracellular space] <-> meso-2,6-Diaminoheptanedioate [periplasm]

2. meso-2,6-Diaminoheptanedioate transport via proton symport, reversible, periplasmatic
   meso-2,6-Diaminoheptanedioate [periplasm] + H+ [periplasm] <-> meso-2,6-Diaminoheptanedioate [cytosol] + H+ [cytosol]

3. 2-Hydroxyphenylacetate diffusion extracellular to periplasm
   2-Hydroxyphenylacetate [extracellular space] <-> 2-Hydroxyphenylacetate [periplasm]

4. 2-Hydroxyphenylacetate transport in via proton symport reversible, periplasmatic
   2-Hydroxyphenylacetate [periplasm] + H+ [periplasm] <-> 2-Hydroxyphenylacetate [cytosol] + H+ [cytosol]

5. acetaldehyde diffusion extracellular to periplasm
   Acetaldehyde [extracellular space] <-> Acetaldehyde [periplasm]

6. Acetaldehyde Reversible Transport, periplasmatic
   Acetaldehyde [periplasm] <-> Acetaldehyde [cytosol]

7. N-acetyl-D-glucosamine diffusion extracellular to periplasm
   N-acetyl-D-glucosamine [extracellular space] <-> N-acetyl-D-glucosamine [periplasm]

8. N-Acetyl-D-glucosamine transport via PEP:Pyr PTS, periplasmatic
   N-acetyl-D-glucosamine [periplasm] + Phosphoenolpyruvate [cytosol] -> N-acetyl-D-glucosamine 6-phosphate(2-) [cytosol] + Pyruvate [cytosol]

9. (R)-Acetoin diffusion extracellular to periplasm
   (R)-Acetoin [extracellular space] <-> (R)-Acetoin [periplasm]

10. R acetoin diffusion, periplasmatic
   (R)-Acetoin [periplasm] <-> (R)-Acetoin [cytosol]

11. acetate diffusion extracellular to periplasm
   Acetate [extracellular space] <-> Acetate [periplasm]

12. acetate transporter, periplasmatic
   Acetate [periplasm] <-> Acetate [cytosol]

13. Adenosine diffusion extracellular to periplasm
   Adenosine [extracellular space] <-> Adenosine [periplasm]

14. Adenosine Transport Cnt3, periplasmatic
   Adenosine [periplasm] + H+ [periplasm] <-> Adenosine [cytosol] + H+ [cytosol]

15. Adenosylcobalamin diffusion extracellular to periplasm
   Adenosylcobalamin [extracellular space] <-> Adenosylcobalamin [periplasm]

16. Adenosylcobalamin transport via ABC system, periplasmatic
   Adenosylcobalamin [periplasm] + ATP [cytosol] + H2O [cytosol] -> Adenosylcobalamin [cytosol] + ADP [cytosol] + H+ [cytosol] + phosphate [cytosol]

17. L-alanyl-L-aspartate diffusion extracellular to periplasm
   L-alanyl-L-aspartate [extracellular space] <-> L-alanyl-L-aspartate [periplasm]

18. L-alanyl-L-aspartate transport via ABC system, periplasmatic
   L-alanyl-L-aspartate [periplasm] + ATP [cytosol] + H2O [cytosol] -> ADP [cytosol] + L-alanyl-L-aspartate [cytosol] + H+ [cytosol] + phosphate [cytosol]

19. L-alanyl-L-glutamine diffusion extracellular to periplasm
   L-alanyl-L-glutamine [extracellular space] <-> L-alanyl-L-glutamine [periplasm]

20. L-alanyl-L-glutamine transport via ABC system, periplasmatic
   L-alanyl-L-glutamine [periplasm] + ATP [cytosol] + H2O [cytosol] -> ADP [cytosol] + L-alanyl-L-glutamine [cytosol] + H+ [cytosol] + phosphate [cytosol]

21. L-alanyl-L-glutamate diffusion extracellular to periplasm
   L-alanyl-L-glutamate [extracellular space] <-> L-alanyl-L-glutamate [periplasm]

22. L-alanyl-L-glutamate transport via ABC system, periplasmatic
   L-alanyl-L-glutamate [periplasm] + ATP [cytosol] + H2O [cytosol] -> ADP [cytosol] + L-alanyl-L-glutamate [cytosol] + H+ [cytosol] + phosphate [cytosol]

23. L-alanylglycine diffusion extracellular to periplasm
   L-alanylglycine [extracellular space] <-> L-alanylglycine [periplasm]

24. L-alanylglycine transport via ABC system, periplasmatic
   L-alanylglycine [periplasm] + ATP [cytosol] + H2O [cytosol] -> ADP [cytosol] + L-alanylglycine [cytosol] + H+ [cytosol] + phosphate [cytosol]

25. L-alanyl-L-histidine diffusion extracellular to periplasm
   L-alanyl-L-histidine [extracellular space] <-> L-alanyl-L-histidine [periplasm]

26. L-alanyl-L-histidine transport via ABC system, periplasmatic
   L-alanyl-L-histidine [periplasm] + ATP [cytosol] + H2O [cytosol] -> ADP [cytosol] + L-alanyl-L-histidine [cytosol] + H+ [cytosol] + phosphate [cytosol]

27. L-alanyl-L-leucine diffusion extracellular to periplasm
   L-alanyl-L-leucine [extracellular space] <-> L-alanyl-L-leucine [periplasm]

28. L-alanyl-L-leucine transport via ABC system, periplasmatic
   L-alanyl-L-leucine [periplasm] + ATP [cytosol] + H2O [cytosol] -> ADP [cytosol] + L-alanyl-L-leucine [cytosol] + H+ [cytosol] + phosphate [cytosol]

29. L-alanyl-L-threonine diffusion extracellular to periplasm
   L-alanyl-L-threonine [extracellular space] <-> L-alanyl-L-threonine [periplasm]

30. L-alanyl-L-threonine transport via ABC system, periplasmatic
   L-alanyl-L-threonine [periplasm] + ATP [cytosol] + H2O [cytosol] -> ADP [cytosol] + L-alanyl-L-threonine [cytosol] + H+ [cytosol] + phosphate [cytosol]

31. L-alanine diffusion extracellular to periplasm
   L-alanine [extracellular space] <-> L-alanine [periplasm]

32. Alanine-Sodium symporter, periplasmatic
   L-alanine [periplasm] + Sodium [periplasm] <-> L-alanine [cytosol] + Sodium [cytosol]

33. L-arabinose diffusion extracellular to periplasm
   L-arabinose [extracellular space] <-> L-arabinose [periplasm]

34. L-arabinose transport via ABC system, periplasmatic, EC 3.6.3.17
   L-arabinose [periplasm] + ATP [cytosol] + H2O [cytosol] -> ADP [cytosol] + L-arabinose [cytosol] + H+ [cytosol] + phosphate [cytosol]

35. Arbutin diffusion extracellular to periplasm
   Arbutin [extracellular space] <-> Arbutin [periplasm]

36. arbutin transport via PEP:Pyr PTS, periplasmatic
   Arbutin [periplasm] + Phosphoenolpyruvate [cytosol] -> Arbutin 6-phosphate [cytosol] + Pyruvate [cytosol]

37. L-arginine diffusion extracellular to periplasm
   L-arginine [extracellular space] <-> L-arginine [periplasm]

38. L-arginine transport via ABC system, periplasmatic, EC 3.6.3.21
   L-arginine [periplasm] + ATP [cytosol] + H2O [cytosol] -> ADP [cytosol] + L-arginine [cytosol] + H+ [cytosol] + phosphate [cytosol]

39. Y+Lat2 Utilized Transport, periplasmatic
   L-arginine [periplasm] + Ornithine [cytosol] <-> L-arginine [cytosol] + Ornithine [periplasm]

40. ornithine transport via ABC system, periplasmatic, EC 3.6.3.21
   ATP [cytosol] + H2O [cytosol] + Ornithine [periplasm] -> ADP [cytosol] + H+ [cytosol] + Ornithine [cytosol] + phosphate [cytosol]

41. Ornithine diffusion extracellular to periplasm
   Ornithine [extracellular space] <-> Ornithine [periplasm]

42. Arsenobetaine diffusion extracellular to periplasm
   Arsenobetaine [extracellular space] <-> Arsenobetaine [periplasm]

43. arsenobetaine transport in via proton symport, periplasmatic
   Arsenobetaine [periplasm] + H+ [periplasm] <-> Arsenobetaine [cytosol] + H+ [cytosol]

44. L-aspartate diffusion extracellular to periplasm
   L-aspartate [extracellular space] <-> L-aspartate [periplasm]

45. L-aspartate transport via ABC system, periplasmatic, EC 3.6.3.21
   L-aspartate [periplasm] + ATP [cytosol] + H2O [cytosol] -> ADP [cytosol] + L-aspartate [cytosol] + H+ [cytosol] + phosphate [cytosol]

46. Aspartate transport via proton symport (2 H), periplasmatic
   L-aspartate [periplasm] + 2 H+ [periplasm] <-> L-aspartate [cytosol] + 2 H+ [cytosol]

47. L-asparate transport via proton symport (3 H), periplasmatic
   L-aspartate [periplasm] + 3 H+ [periplasm] -> L-aspartate [cytosol] + 3 H+ [cytosol]

48. calcium(2+) diffusion extracellular to periplasm, EC 3.6.3.8
   calcium(2+) [extracellular space] <-> calcium(2+) [periplasm]

49. Calcium transport via proton antiport, irreversible, periplasmatic
   calcium(2+) [periplasm] + H+ [cytosol] -> calcium(2+) [cytosol] + H+ [periplasm]

50. Cob(I)alamin diffusion extracellular to periplasm
   Cob(I)alamin [extracellular space] <-> Cob(I)alamin [periplasm]

51. Cob(1)alamin transport via ABC system, periplasmatic, EC 3.6.3.33
   ATP [cytosol] + Cob(I)alamin [periplasm] + H2O [cytosol] -> ADP [cytosol] + Cob(I)alamin [cytosol] + H+ [cytosol] + phosphate [cytosol]

52. Cob(II)alamin diffusion extracellular to periplasm
   Cob(II)alamin [extracellular space] <-> Cob(II)alamin [periplasm]

53. Cob(II)alamin transport via ABC system, periplasmatic
   ATP [cytosol] + Cob(II)alamin [periplasm] + H2O [cytosol] -> ADP [cytosol] + Cob(II)alamin [cytosol] + H+ [cytosol] + phosphate [cytosol]

54. cadmium transport out via ABC system, periplasmatic
   ATP [cytosol] + Cadmium [cytosol] + H2O [cytosol] -> ADP [cytosol] + Cadmium [periplasm] + H+ [cytosol] + phosphate [cytosol]

55. cadmium transport out via antiport, reversible, periplasmatic
   Cadmium [cytosol] + H+ [periplasm] + potassium [periplasm] <-> Cadmium [periplasm] + H+ [cytosol] + potassium [cytosol]

56. Cadmium diffusion extracellular to periplasm
   Cadmium [extracellular space] <-> Cadmium [periplasm]

57. potassium transport via uniport reversible (facilitated diffusion), periplasmatic
   potassium [periplasm] <-> potassium [cytosol]

58. potassium proton antiporter irreversible, periplasmatic
   H+ [periplasm] + potassium [cytosol] -> H+ [cytosol] + potassium [periplasm]

59. potassium diffusion extracellular to periplasm
   potassium [extracellular space] <-> potassium [periplasm]

60. ZN2t4, periplasmatic
   H+ [periplasm] + potassium [periplasm] + Zinc [cytosol] <-> H+ [cytosol] + potassium [cytosol] + Zinc [periplasm]

61. Zinc diffusion extracellular to periplasm
   Zinc [extracellular space] <-> Zinc [periplasm]

62. zinc transport via ABC system, periplasmatic, EC 3.6.3.5
   ATP [cytosol] + H2O [cytosol] + Zinc [periplasm] -> ADP [cytosol] + H+ [cytosol] + phosphate [cytosol] + Zinc [cytosol]

63. cellobiose diffusion extracellular to periplasm
   cellobiose [extracellular space] <-> cellobiose [periplasm]

64. cellobiose transport via PEPPyr PTS, periplasmatic
   cellobiose [periplasm] + Phosphoenolpyruvate [cytosol] -> 6-Phospho-beta-D-glucosyl-(1,4)-D-glucose [cytosol] + Pyruvate [cytosol]

65. L-cysteinylglycine diffusion extracellular to periplasm
   L-cysteinylglycine [extracellular space] <-> L-cysteinylglycine [periplasm]

66. L-cysteinylglycine transport via ABC system, periplasmatic
   ATP [cytosol] + L-cysteinylglycine [periplasm] + H2O [cytosol] -> ADP [cytosol] + L-cysteinylglycine [cytosol] + H+ [cytosol] + phosphate [cytosol]

67. Choline diffusion extracellular to periplasm
   Choline [extracellular space] <-> Choline [periplasm]

68. choline transport via proton symport, reversible, periplasmatic
   Choline [periplasm] + H+ [periplasm] <-> Choline [cytosol] + H+ [cytosol]

69. Citrate diffusion extracellular to periplasm
   Citrate [extracellular space] <-> Citrate [periplasm]

70. citrate transport in via proton symport, periplasmatic
   Citrate [periplasm] + H+ [periplasm] -> Citrate [cytosol] + H+ [cytosol]

71. iron (III) dicitrate transport via ABC system, periplasmatic
   ATP [cytosol] + 2 Citrate [periplasm] + Fe3+ [periplasm] + H2O [cytosol] -> ADP [cytosol] + 2 Citrate [cytosol] + Fe3+ [cytosol] + H+ [cytosol] + phosphate [cytosol]

72. Chloride diffusion extracellular to periplasm
   Chloride [extracellular space] <-> Chloride [periplasm]

73. Major Facilitator(MFS) TCDB:2.A.1.14.6, periplasmatic
   Chloride [periplasm] <-> Chloride [cytosol]

74. carbon dioxide diffusion extracellular to periplasm
   CO2 [extracellular space] <-> CO2 [periplasm]

75. CO2 Transporter via Diffusion, periplasmatic
   CO2 [periplasm] <-> CO2 [cytosol]

76. Co2+ diffusion extracellular to periplasm
   Co2+ [extracellular space] <-> Co2+ [periplasm]

77. cobalt transport in/out via permease (no H+), periplasmatic
   Co2+ [cytosol] <-> Co2+ [periplasm]

78. Cu2+ diffusion extracellular to periplasm
   Cu2+ [extracellular space] <-> Cu2+ [periplasm]

79. Copper transport via ABC system, periplasmatic
   ATP [cytosol] + Cu2+ [periplasm] + H2O [cytosol] -> ADP [cytosol] + Cu2+ [cytosol] + H+ [cytosol] + phosphate [cytosol]

80. Copper export via ATPase, periplasmatic
   ATP [cytosol] + Cu2+ [cytosol] + H2O [cytosol] -> ADP [cytosol] + Cu2+ [periplasm] + H+ [cytosol] + phosphate [cytosol]

81. Cytidine diffusion extracellular to periplasm
   Cytidine [extracellular space] <-> Cytidine [periplasm]

82. Cytidine Transport in via Proton Symport, Reversible, periplasmatic
   Cytidine [periplasm] + H+ [periplasm] <-> Cytidine [cytosol] + H+ [cytosol]

83. 2-deoxyadenosine diffusion extracellular to periplasm
   2-deoxyadenosine [extracellular space] <-> 2-deoxyadenosine [periplasm]

84. deoxyadenosine transport in via proton symport reversible, periplasmatic
   2-deoxyadenosine [periplasm] + H+ [periplasm] <-> 2-deoxyadenosine [cytosol] + H+ [cytosol]

85. Deoxycytidine diffusion extracellular to periplasm
   Deoxycytidine [extracellular space] <-> Deoxycytidine [periplasm]

86. deoxycytidine transport in via proton symport reversible, periplasmatic
   Deoxycytidine [periplasm] + H+ [periplasm] <-> Deoxycytidine [cytosol] + H+ [cytosol]

87. Deoxyguanosine diffusion extracellular to periplasm
   Deoxyguanosine [extracellular space] <-> Deoxyguanosine [periplasm]

88. deoxyguanosine transport in via proton symport, periplasmatic
   Deoxyguanosine [periplasm] + H+ [periplasm] -> Deoxyguanosine [cytosol] + H+ [cytosol]

89. Deoxyinosine diffusion extracellular to periplasm
   Deoxyinosine [extracellular space] <-> Deoxyinosine [periplasm]

90. deoxyinosine transport in via proton symport, periplasmatic
   Deoxyinosine [periplasm] + H+ [periplasm] -> Deoxyinosine [cytosol] + H+ [cytosol]

91. 2-deoxy-D-ribose diffusion extracellular to periplasm
   2-deoxy-D-ribose [extracellular space] <-> 2-deoxy-D-ribose [periplasm]

92. Deoxyribose transport via ABC system, periplasmatic
   ATP [cytosol] + 2-deoxy-D-ribose [periplasm] + H2O [cytosol] -> ADP [cytosol] + 2-deoxy-D-ribose [cytosol] + H+ [cytosol] + phosphate [cytosol]

93. Deoxyuridine diffusion extracellular to periplasm
   Deoxyuridine [extracellular space] <-> Deoxyuridine [periplasm]

94. deoxyuridine transport in via proton symport, periplasmatic
   Deoxyuridine [periplasm] + H+ [periplasm] -> Deoxyuridine [cytosol] + H+ [cytosol]

95. ethanol diffusion extracellular to periplasm
   Ethanol [extracellular space] <-> Ethanol [periplasm]

96. ethanol reversible transport via proton symport, periplasmatic
   Ethanol [periplasm] + H+ [periplasm] <-> Ethanol [cytosol] + H+ [cytosol]

97. Fe2+ diffusion extracellular to periplasm
   Fe2+ [extracellular space] <-> Fe2+ [periplasm]

98. iron (II) transport via ABC system, periplasmatic
   ATP [cytosol] + Fe2+ [periplasm] + H2O [cytosol] -> ADP [cytosol] + Fe2+ [cytosol] + H+ [cytosol] + phosphate [cytosol]

99. Fe3+ diffusion extracellular to periplasm
   Fe3+ [extracellular space] <-> Fe3+ [periplasm]

100. iron (III) transport via ABC system, periplasmatic, EC 3.6.3.30
   ATP [cytosol] + Fe3+ [periplasm] + H2O [cytosol] -> ADP [cytosol] + Fe3+ [cytosol] + H+ [cytosol] + phosphate [cytosol]

101. Ferrichrome diffusion extracellular to periplasm
   Ferrichrome [extracellular space] <-> Ferrichrome [periplasm]

102. Ferrichrome transport via ABC module, periplasmatic, EC 3.6.3.34
   ATP [cytosol] + Ferrichrome [periplasm] + H2O [cytosol] -> ADP [cytosol] + Ferrichrome [cytosol] + H+ [cytosol] + phosphate [cytosol]

103. Formate diffusion extracellular to periplasm
   Formate [extracellular space] <-> Formate [periplasm]

104. formate transport in via proton symport, periplasmatic
   Formate [periplasm] + H+ [periplasm] <-> Formate [cytosol] + H+ [cytosol]

105. D-Fructose diffusion extracellular to periplasm
   D-Fructose [extracellular space] <-> D-Fructose [periplasm]

106. D-fructose transport via PEP:Pyr PTS, periplasmatic
   D-Fructose [periplasm] + Phosphoenolpyruvate [cytosol] -> D-Fructose 1-phosphate [cytosol] + Pyruvate [cytosol]

107. Fumarate diffusion extracellular to periplasm
   Fumarate [extracellular space] <-> Fumarate [periplasm]

108. Fumarate transport via proton symport (2 H), periplasmatic
   Fumarate [periplasm] + 2 H+ [periplasm] -> Fumarate [cytosol] + 2 H+ [cytosol]

109. Fumarate transport via diffusion, periplasmatic
   Fumarate [cytosol] <-> Fumarate [periplasm]

110. galactitol diffusion extracellular to periplasm
   galactitol [extracellular space] <-> galactitol [periplasm]

111. Galactitol transport via PEP:Pyr PTS, periplasmatic
   galactitol [periplasm] + Phosphoenolpyruvate [cytosol] -> Galactitol 1-phosphate [cytosol] + Pyruvate [cytosol]

112. D-Galactose diffusion extracellular to periplasm
   D-Galactose [extracellular space] <-> D-Galactose [periplasm]

113. D-galactose transport via ABC system, periplasmatic, EC 3.6.3.17
   ATP [cytosol] + D-Galactose [periplasm] + H2O [cytosol] -> ADP [cytosol] + D-Galactose [cytosol] + H+ [cytosol] + phosphate [cytosol]

114. D-Glucosamine diffusion extracellular to periplasm
   D-Glucosamine [extracellular space] <-> D-Glucosamine [periplasm]

115. D-glucosamine transport via PEP:Pyr PTS, periplasmatic
   D-Glucosamine [periplasm] + Phosphoenolpyruvate [cytosol] -> D-Glucosamine 6-phosphate [cytosol] + Pyruvate [cytosol]

116. glycolaldehyde diffusion extracellular to periplasm
   glycolaldehyde [extracellular space] <-> glycolaldehyde [periplasm]

117. Glycoaldehydye reversible transport, periplasmatic
   glycolaldehyde [periplasm] <-> glycolaldehyde [cytosol]

118. D-glucose diffusion extracellular to periplasm
   D-glucose [extracellular space] <-> D-glucose [periplasm]

119. D-glucose transport via ABC system, periplasmatic, EC 3.6.3.17
   ATP [cytosol] + D-glucose [periplasm] + H2O [cytosol] -> ADP [cytosol] + D-glucose [cytosol] + H+ [cytosol] + phosphate [cytosol]

120. D-glucose transport via PEP:Pyr PTS, periplasmatic
   D-glucose [periplasm] + Phosphoenolpyruvate [cytosol] -> D-Glucose 6-phosphate [cytosol] + Pyruvate [cytosol]

121. L-glutamine diffusion extracellular to periplasm
   L-glutamine [extracellular space] <-> L-glutamine [periplasm]

122. L-glutamine transport via ABC system, periplasmatic, EC 3.6.3.21
   ATP [cytosol] + L-glutamine [periplasm] + H2O [cytosol] -> ADP [cytosol] + L-glutamine [cytosol] + H+ [cytosol] + phosphate [cytosol]

123. L-glutamate diffusion extracellular to periplasm
   L-glutamate [extracellular space] <-> L-glutamate [periplasm]

124. L-glutamate transport via ABC system, periplasmatic, EC 3.6.3.21
   ATP [cytosol] + L-glutamate [periplasm] + H2O [cytosol] -> ADP [cytosol] + L-glutamate [cytosol] + H+ [cytosol] + phosphate [cytosol]

125. Na+/glutamate symport (reversible), periplasmatic
   L-glutamate [periplasm] + Sodium [periplasm] <-> L-glutamate [cytosol] + Sodium [cytosol]

126. Glycyl-L-asparagine diffusion extracellular to periplasm
   Glycyl-L-asparagine [extracellular space] <-> Glycyl-L-asparagine [periplasm]

127. Glycyl-L-asparagine transport via ABC system, periplasmatic
   ATP [cytosol] + Glycyl-L-asparagine [periplasm] + H2O [cytosol] -> ADP [cytosol] + Glycyl-L-asparagine [cytosol] + H+ [cytosol] + phosphate [cytosol]

128. Glycyl-L-aspartate diffusion extracellular to periplasm
   Glycyl-L-aspartate [extracellular space] <-> Glycyl-L-aspartate [periplasm]

129. Glycyl-L-aspartate transport via ABC system, periplasmatic
   ATP [cytosol] + Glycyl-L-aspartate [periplasm] + H2O [cytosol] -> ADP [cytosol] + Glycyl-L-aspartate [cytosol] + H+ [cytosol] + phosphate [cytosol]

130. glycine betaine diffusion extracellular to periplasm
   glycine betaine [extracellular space] <-> glycine betaine [periplasm]

131. Glycine betaine transport via ABC system, periplasmatic
   ATP [cytosol] + glycine betaine [periplasm] + H2O [cytosol] -> ADP [cytosol] + glycine betaine [cytosol] + H+ [cytosol] + phosphate [cytosol]

132. Glycine betaine transport via proton symport, reversible, periplasmatic
   glycine betaine [periplasm] + H+ [periplasm] <-> glycine betaine [cytosol] + H+ [cytosol]

133. Glycerol 3-phosphate diffusion extracellular to periplasm
   Glycerol 3-phosphate [extracellular space] <-> Glycerol 3-phosphate [periplasm]

134. glycerol-3-phosphate transport in via proton symport irreversible, periplasmatic
   Glycerol 3-phosphate [periplasm] + H+ [periplasm] -> Glycerol 3-phosphate [cytosol] + H+ [cytosol]

135. Gly-Cys diffusion extracellular to periplasm
   Gly-Cys [extracellular space] <-> Gly-Cys [periplasm]

136. Gly-Cys ABC transporter, periplasmatic
   ATP [cytosol] + Gly-Cys [periplasm] + H2O [cytosol] -> ADP [cytosol] + Gly-Cys [cytosol] + H+ [cytosol] + phosphate [cytosol]

137. Glycerol diffusion extracellular to periplasm
   Glycerol [extracellular space] <-> Glycerol [periplasm]

138. Glycerol Transport via Channel, periplasmatic
   Glycerol [cytosol] <-> Glycerol [periplasm]

139. Glycyl-L-glutamine diffusion extracellular to periplasm
   Glycyl-L-glutamine [extracellular space] <-> Glycyl-L-glutamine [periplasm]

140. Glycyl-L-glutamine transport via ABC system, periplasmatic
   ATP [cytosol] + Glycyl-L-glutamine [periplasm] + H2O [cytosol] -> ADP [cytosol] + Glycyl-L-glutamine [cytosol] + H+ [cytosol] + phosphate [cytosol]

141. Glycyl-L-glutamate diffusion extracellular to periplasm
   Glycyl-L-glutamate [extracellular space] <-> Glycyl-L-glutamate [periplasm]

142. Glycyl-L-glutamate transport via ABC system, periplasmatic
   ATP [cytosol] + Glycyl-L-glutamate [periplasm] + H2O [cytosol] -> ADP [cytosol] + Glycyl-L-glutamate [cytosol] + H+ [cytosol] + phosphate [cytosol]

143. Glycylleucine diffusion extracellular to periplasm
   Glycylleucine [extracellular space] <-> Glycylleucine [periplasm]